Organism: Ceratophyllum demersum
Source: MapMan bin assignment (PLAZA 5.0)

Genes assigned to this bin (1):
- CDE02G2259

MapMan bin: Cellular respiration > oxidative phosphorylation > cytochrome c reductase complex > component cytochrome b
Identifier: 2.4.3.1
Parent bin: Cellular respiration > oxidative phosphorylation > cytochrome c reductase complex
